# Arginine and proline metabolism - Thermincola carboxydiphila
KEGG pathway tjr00330
Organism: Thermincola carboxydiphila (Prokaryotes > Bacteria > Clostridia > Thermincola)
The steps and any description are KEGG's general ones. This genome's genes are matched to them by orthology.
Class: Metabolism > Amino acid metabolism

Polyamine biosynthesis, arginine => agmatine => putrescine => spermidine (module M00133, complete in this genome):
1. L-Arginine => Agmatine. L-Arginine <=> Agmatine + CO2 (R00566, EC 4.1.1.19). Catalysed by arginine decarboxylase: TherJR_0084; arginine decarboxylase: TherJR_0604, TherJR_1055.
2. Agmatine => Putrescine. Agmatine + H2O <=> Putrescine + Urea (R01157, EC 3.5.3.11). Catalysed by agmatinase: TherJR_1057.
3. New starting compound: S-Adenosyl-L-methionine => S-Adenosylmethioninamine. S-Adenosyl-L-methionine + H+ <=> S-Adenosylmethioninamine + CO2 (R00178, EC 4.1.1.50). Catalysed by S-adenosylmethionine decarboxylase: TherJR_1778.
4. S-Adenosylmethioninamine + Putrescine => Spermidine. S-Adenosylmethioninamine + Putrescine <=> 5'-Methylthioadenosine + Spermidine (R01920, EC 2.5.1.16). Catalysed by spermidine synthase: TherJR_1056, TherJR_2023.

Proline biosynthesis, glutamate => proline (module M00015, complete in this genome):
1. L-Glutamate => L-Glutamyl 5-phosphate. ATP + L-Glutamate <=> ADP + L-Glutamyl 5-phosphate (R00239, EC 2.7.2.11). Catalysed by glutamate 5-kinase: TherJR_2518.
2. L-Glutamyl 5-phosphate => L-Glutamate 5-semialdehyde. L-Glutamate 5-semialdehyde + Orthophosphate + NADP+ <=> L-Glutamyl 5-phosphate + NADPH + H+ (R03313, EC 1.2.1.41). Catalysed by glutamate-5-semialdehyde dehydrogenase: TherJR_2517.
3. L-Glutamate 5-semialdehyde <=> (S)-1-Pyrroline-5-carboxylate. L-Glutamate 5-semialdehyde <=> (S)-1-Pyrroline-5-carboxylate + H2O (R03314). Non-enzymatic.
4. (S)-1-Pyrroline-5-carboxylate <=> L-Proline. L-Proline + NADP+ <=> (S)-1-Pyrroline-5-carboxylate + NADPH + H+ (R01251, EC 1.5.1.2). Catalysed by pyrroline-5-carboxylate reductase: TherJR_2122.

Further reactions:
- (S)-1-Pyrroline-5-carboxylate <=> L-Proline. L-Proline + NAD+ <=> (S)-1-Pyrroline-5-carboxylate + NADH + H+ (R01248, EC 1.5.1.2). Catalysed by pyrroline-5-carboxylate reductase: TherJR_2122.
- 4-Guanidinobutanamide => 4-Guanidinobutanoate. 4-Guanidinobutanamide + H2O <=> 4-Guanidinobutanoate + Ammonia (R03180, EC 3.5.1.4). Catalysed by amidase: TherJR_1099.
- 4-Guanidinobutanoate <=> 4-Aminobutanoate. 4-Guanidinobutanoate + H2O <=> 4-Aminobutanoate + Urea (R01990, EC 3.5.3.7). Catalysed by guanidinobutyrase: TherJR_0603.
- Creatinine <=> Creatine. Creatinine + H2O <=> Creatine (R01884, EC 3.5.2.10). Catalysed by creatinine amidohydrolase: TherJR_2259.
- L-1-Pyrroline-3-hydroxy-5-carboxylate => Hydroxyproline. Hydroxyproline + NAD+ <=> L-1-Pyrroline-3-hydroxy-5-carboxylate + NADH + H+ (R03291, EC 1.5.1.2). Catalysed by pyrroline-5-carboxylate reductase: TherJR_2122.
- L-1-Pyrroline-3-hydroxy-5-carboxylate => Hydroxyproline. Hydroxyproline + NADP+ <=> L-1-Pyrroline-3-hydroxy-5-carboxylate + NADPH + H+ (R03293, EC 1.5.1.2). Catalysed by pyrroline-5-carboxylate reductase: TherJR_2122.
- L-erythro-4-Hydroxyglutamate => (4R)-4-Hydroxy-2-oxoglutarate. L-erythro-4-Hydroxyglutamate + 2-Oxoglutarate <=> (4R)-4-Hydroxy-2-oxoglutarate + L-Glutamate (R05052, EC 2.6.1.1). Catalysed by aspartate aminotransferase: TherJR_2387.

Modules complete in this genome:
- Polyamine biosynthesis, arginine => agmatine => putrescine => spermidine (M00133)
- Proline biosynthesis, glutamate => proline (M00015)
